Thymidylate biosynthesis in Aeropyrum pernix K1

Genome GCF_000011125.1 (Crenarchaeota); 3 of 7 orthologous groups present.

- Dcd, dCTP deaminase (COG0717; EC 3.5.4.13): APE_RS00205 (WP_010865464.1, 159 aa), APE_RS01260 (WP_010865670.1, 178 aa)
- ThyX, Thymidylate synthase, FAD-dependent (COG1351; EC 2.1.1.148): APE_RS06905 (WP_241759693.1, 327 aa)
- Tmk, Thymidylate kinase (COG0125; EC 2.7.4.9): APE_RS07025 (WP_010866789.1, 208 aa)
Not found in this genome: NrdD (COG1328), Dut (COG0756), Dut2 (COG4508), ThyA (COG0207)
